EMBL GEMs Thioclava atlantica 13D2W 2: Butanoate metabolism
Organism: Thioclava atlantica 13D2W 2
3 reactions and 3 genes.
The model file names no subsystems; reactions are grouped by the subsystem or pathway that their identifiers have in BiGG, VMH, KEGG or MetaCyc, so a group may be only a fragment of its pathway.

- NAD+ + R Acetoin → H+ + NADH + Diacetyl in the cytosol. Acetoin dehydrogenase (EC 1.1.1.303), encoded by WP_038146253.1.
- NADP+ + R Acetoin → H+ + NADPH + Diacetyl in the cytosol. Acetoin dehydrogenase, encoded by WP_038146253.1.
- CO2 + H2O ⇌ H+ + Bicarbonate in the cytosol. HCO3 equilibration reaction (EC 4.2.1.1), encoded by WP_038142789.1 or WP_038143975.1 (can also be spontaneous).